# Ascorbate and aldarate metabolism - Delftia tsuruhatensis
KEGG pathway dts00053
Organism: Delftia tsuruhatensis (Prokaryotes > Bacteria > Betaproteobacteria > Delftia)
The steps and any description are KEGG's general ones. This genome's genes are matched to them by orthology.
Class: Metabolism > Carbohydrate metabolism

[Reactions]
* L-Gulonate <=> L-Gulono-1,4-lactone. L-Gulono-1,4-lactone + H2O <=> L-Gulonate (R02933, EC 3.1.1.17). Catalysed by gluconolactonase: BI380_12830, BI380_07125.
* D-Glucuronolactone <=> D-Glucarate. D-Glucuronolactone + NAD+ + 2 H2O <=> D-Glucarate + NADH + H+ (R02957, EC 1.2.1.3). Catalysed by aldehyde dehydrogenase (NAD+): BI380_30470, BI380_31260, BI380_23560.
* D-Glucarate <=> 5-Dehydro-4-deoxy-D-glucarate. D-Glucarate <=> 5-Dehydro-4-deoxy-D-glucarate + H2O (R02752, EC 4.2.1.40). Catalysed by glucarate dehydratase: gudD (BI380_22990), BI380_23020.
* 5-Dehydro-4-deoxy-D-glucarate <=> 2,5-Dioxopentanoate. 5-Dehydro-4-deoxy-D-glucarate <=> 2,5-Dioxopentanoate + H2O + CO2 (R02279, EC 4.2.1.41). Catalysed by 5-dehydro-4-deoxyglucarate dehydratase: BI380_23005.
* 2,5-Dioxopentanoate <=> 2-Oxoglutarate. 2,5-Dioxopentanoate + NADP+ + H2O <=> 2-Oxoglutarate + NADPH + H+ (R00264, EC 1.2.1.3). Catalysed by aldehyde dehydrogenase (NAD+): BI380_30470, BI380_31260, BI380_23560.
* D-Glucarate <=> 2-Dehydro-3-deoxy-D-glucarate. D-Glucarate <=> 2-Dehydro-3-deoxy-D-glucarate + H2O (R08056, EC 4.2.1.40). Catalysed by glucarate dehydratase: gudD, BI380_23020.
* L-Lyxonate => 2-Dehydro-3-deoxy-L-arabinonate. L-Lyxonate <=> 2-Dehydro-3-deoxy-L-arabinonate + H2O (R12761, EC 4.2.1.176). Catalysed by L-lyxonate dehydratase: BI380_30720.
* 2-Dehydro-3-deoxy-L-arabinonate <=> 2,5-Dioxopentanoate. 2-Dehydro-3-deoxy-L-arabinonate <=> 2,5-Dioxopentanoate + H2O (R02278, EC 4.2.1.43). Catalysed by 2-keto-3-deoxy-L-arabinonate dehydratase: BI380_30715.
* D-Galactaro-1,5-lactone <=> D-Galactaro-1,4-lactone (R10846, EC 5.4.1.4). Catalysed by D-galactarolactone isomerase: BI380_07160.
* D-Galactarate <=> 5-Dehydro-4-deoxy-D-glucarate. D-Galactarate <=> 5-Dehydro-4-deoxy-D-glucarate + H2O (R05608, EC 4.2.1.42). Catalysed by galactarate dehydratase: BI380_23030; L-talarate/galactarate dehydratase: BI380_07215.

[Compounds on the reference map, across all species]
Pyruvate; 2-Oxoglutarate; UDP-glucose; Ascorbate; GDP-mannose; myo-Inositol; UDP-glucuronate; D-Glucuronate; D-Arabinose; D-Xylulose 5-phosphate; L-Arabinose; D-Galacturonate; 2,5-Dioxopentanoate; L-Arabinonate; D-Tagaturonate; UDP-D-galacturonate; 3-Dehydro-L-gulonate; D-Arabinono-1,4-lactone; 5-Dehydro-4-deoxy-D-glucarate; 2-Dehydro-3-deoxy-L-arabinonate; L-Gulonate; D-Glucarate; D-Arabinonate; D-Galactarate; L-Gulono-1,4-lactone; Monodehydroascorbate; L-Ribulose 5-phosphate; L-Arabinono-1,4-lactone; L-Galactono-1,4-lactone; 2-Hydroxy-3-oxopropanoate; Threonate; L-Galactose; GDP-L-galactose; D-Glucuronolactone; beta-D-Glucuronoside; 3-Dehydro-L-threonate; L-xylo-Hexulonolactone; L-Xylulose 5-phosphate; 2-Dehydro-3-deoxy-D-xylonate; 2-Dehydro-3-deoxy-D-glucarate; 1-Phospho-alpha-D-galacturonate; (4R,5S)-4,5,6-Trihydroxy-2,3-dioxohexanoate; D-Glucuronate 1-phosphate; L-Xylonate; L-Lyxonate; Dehydroascorbate; Dehydro-D-arabinono-1,4-lactone; 3-Dehydro-L-gulonate 6-phosphate; L-Gulose; L-Gulose 1-phosphate; GDP-L-gulose; beta-L-Galactose 1-phosphate; L-Galactonate; L-Ascorbate 6-phosphate; D-Galactaro-1,5-lactone; D-Galactaro-1,4-lactone; L-Galactono-1,5-lactone

[Related pathways]
* Citrate cycle (TCA cycle); Pentose and glucuronate interconversions; Fructose and mannose metabolism; Amino sugar and nucleotide sugar metabolism; Glyoxylate and dicarboxylate metabolism
